Organism: Solanum melongena
Source: PlantRegMap
Method: promoter scan with the factor's binding motif, no further support

Genes with the motif in their promoter (1075):
Sme2.5_10106.1_g00001.1, Sme2.5_23628.1_g00001.1, Sme2.5_00433.1_g00009.1, Sme2.5_00911.1_g00006.1, Sme2.5_02392.1_g00002.1, Sme2.5_04963.1_g00003.1, Sme2.5_19006.1_g00001.1, Sme2.5_00914.1_g00013.1, Sme2.5_04812.1_g00002.1, Sme2.5_08177.1_g00001.1, Sme2.5_04122.1_g00005.1, Sme2.5_01761.1_g00006.1, Sme2.5_01358.1_g00006.1, Sme2.5_03533.1_g00004.1, Sme2.5_10347.1_g00003.1, Sme2.5_02061.1_g00006.1, Sme2.5_02888.1_g00005.1, Sme2.5_02253.1_g00006.1, Sme2.5_05787.1_g00008.1, Sme2.5_11877.1_g00002.1, Sme2.5_01667.1_g00003.1, Sme2.5_01325.1_g00002.1, Sme2.5_07322.1_g00003.1, Sme2.5_05143.1_g00002.1, Sme2.5_01059.1_g00007.1,
Sme2.5_03015.1_g00004.1, Sme2.5_02193.1_g00001.1, Sme2.5_06108.1_g00002.1, Sme2.5_04924.1_g00002.1, Sme2.5_06127.1_g00005.1, Sme2.5_02249.1_g00008.1, Sme2.5_02978.1_g00003.1, Sme2.5_10119.1_g00002.1, Sme2.5_09278.1_g00002.1, Sme2.5_19172.1_g00001.1, Sme2.5_23060.1_g00001.1, Sme2.5_01607.1_g00012.1, Sme2.5_01164.1_g00005.1, Sme2.5_11175.1_g00001.1, Sme2.5_06306.1_g00002.1, Sme2.5_03599.1_g00007.1, Sme2.5_02960.1_g00006.1, Sme2.5_10438.1_g00002.1, Sme2.5_08804.1_g00005.1, Sme2.5_04986.1_g00002.1, Sme2.5_01392.1_g00008.1, Sme2.5_07285.1_g00002.1, Sme2.5_03153.1_g00002.1, Sme2.5_02040.1_g00002.1, Sme2.5_07295.1_g00003.1,
Sme2.5_09248.1_g00005.1, Sme2.5_11631.1_g00001.1, Sme2.5_02515.1_g00001.1, Sme2.5_20988.1_g00001.1, Sme2.5_01335.1_g00004.1, Sme2.5_04675.1_g00001.1, Sme2.5_17270.1_g00001.1, Sme2.5_08896.1_g00001.1, Sme2.5_09677.1_g00003.1, Sme2.5_04566.1_g00001.1, Sme2.5_08610.1_g00002.1, Sme2.5_01716.1_g00002.1, Sme2.5_00778.1_g00007.1, Sme2.5_05161.1_g00002.1, Sme2.5_00742.1_g00011.1, Sme2.5_02721.1_g00004.1, Sme2.5_01062.1_g00012.1, Sme2.5_02443.1_g00006.1, Sme2.5_17587.1_g00001.1, Sme2.5_07282.1_g00003.1, Sme2.5_15060.1_g00001.1, Sme2.5_01047.1_g00016.1, Sme2.5_00024.1_g00008.1, Sme2.5_08037.1_g00002.1, Sme2.5_02038.1_g00002.1,
Sme2.5_03315.1_g00005.1, Sme2.5_05098.1_g00007.1, Sme2.5_01936.1_g00006.1, Sme2.5_00182.1_g00025.1, Sme2.5_02011.1_g00005.1, Sme2.5_11320.1_g00002.1, Sme2.5_02475.1_g00004.1, Sme2.5_04912.1_g00002.1, Sme2.5_04809.1_g00003.1, Sme2.5_00060.1_g00029.1, Sme2.5_01671.1_g00007.1, Sme2.5_13159.1_g00001.1, Sme2.5_09714.1_g00001.1, Sme2.5_04054.1_g00003.1, Sme2.5_13194.1_g00003.1, Sme2.5_00115.1_g00018.1, Sme2.5_00017.1_g00044.1, Sme2.5_04090.1_g00005.1, Sme2.5_02846.1_g00005.1, Sme2.5_05432.1_g00005.1, Sme2.5_03080.1_g00006.1, Sme2.5_04137.1_g00004.1, Sme2.5_00676.1_g00010.1, Sme2.5_00334.1_g00004.1, Sme2.5_11093.1_g00004.1,
Sme2.5_03507.1_g00010.1, Sme2.5_01156.1_g00008.1, Sme2.5_00058.1_g00028.1, Sme2.5_04029.1_g00003.1, Sme2.5_02215.1_g00001.1, Sme2.5_20166.1_g00001.1, Sme2.5_08602.1_g00002.1, Sme2.5_08081.1_g00001.1, Sme2.5_05277.1_g00002.1, Sme2.5_11588.1_g00001.1, Sme2.5_03216.1_g00003.1, Sme2.5_04892.1_g00003.1, Sme2.5_01420.1_g00005.1, Sme2.5_02460.1_g00005.1, Sme2.5_02829.1_g00003.1, Sme2.5_10652.1_g00001.1, Sme2.5_05774.1_g00003.1, Sme2.5_06945.1_g00002.1, Sme2.5_06742.1_g00002.1, Sme2.5_03013.1_g00003.1, Sme2.5_02666.1_g00006.1, Sme2.5_01355.1_g00007.1, Sme2.5_00221.1_g00013.1, Sme2.5_03529.1_g00010.1, Sme2.5_08503.1_g00005.1,
Sme2.5_01744.1_g00001.1, Sme2.5_01402.1_g00010.1, Sme2.5_05453.1_g00004.1, Sme2.5_02088.1_g00004.1, Sme2.5_13264.1_g00003.1, Sme2.5_03229.1_g00001.1, Sme2.5_06781.1_g00003.1, Sme2.5_05601.1_g00002.1, Sme2.5_04186.1_g00004.1, Sme2.5_00409.1_g00008.1, Sme2.5_00803.1_g00006.1, Sme2.5_00490.1_g00010.1, Sme2.5_05880.1_g00001.1, Sme2.5_08156.1_g00001.1, Sme2.5_04793.1_g00003.1, Sme2.5_00053.1_g00009.1, Sme2.5_04293.1_g00002.1, Sme2.5_08192.1_g00003.1, Sme2.5_02437.1_g00001.1, Sme2.5_11899.1_g00001.1, Sme2.5_04340.1_g00003.1, Sme2.5_00938.1_g00008.1, Sme2.5_02139.1_g00012.1, Sme2.5_05277.1_g00003.1, Sme2.5_06018.1_g00002.1,
Sme2.5_08661.1_g00002.1, Sme2.5_01046.1_g00003.1, Sme2.5_00622.1_g00011.1, Sme2.5_00544.1_g00005.1, Sme2.5_05340.1_g00003.1, Sme2.5_07244.1_g00001.1, Sme2.5_01785.1_g00006.1, Sme2.5_00700.1_g00001.1, Sme2.5_04413.1_g00011.1, Sme2.5_14442.1_g00002.1, Sme2.5_00522.1_g00002.1, Sme2.5_01573.1_g00018.1, Sme2.5_03186.1_g00002.1, Sme2.5_04680.1_g00003.1, Sme2.5_00004.1_g00011.1, Sme2.5_03698.1_g00010.1, Sme2.5_00296.1_g00002.1, Sme2.5_08511.1_g00004.1, Sme2.5_05701.1_g00005.1, Sme2.5_04795.1_g00001.1, Sme2.5_23671.1_g00001.1, Sme2.5_00694.1_g00012.1, Sme2.5_03204.1_g00002.1, Sme2.5_03349.1_g00004.1, Sme2.5_00266.1_g00012.1,
Sme2.5_07307.1_g00003.1, Sme2.5_02227.1_g00004.1, Sme2.5_05186.1_g00002.1, Sme2.5_03260.1_g00002.1, Sme2.5_01353.1_g00004.1, Sme2.5_07421.1_g00002.1, Sme2.5_03832.1_g00002.1, Sme2.5_03078.1_g00005.1, Sme2.5_08003.1_g00004.1, Sme2.5_28782.1_g00001.1, Sme2.5_09102.1_g00010.1, Sme2.5_02809.1_g00001.1, Sme2.5_00076.1_g00006.1, Sme2.5_08303.1_g00005.1, Sme2.5_02105.1_g00002.1, Sme2.5_05519.1_g00004.1, Sme2.5_00378.1_g00017.1, Sme2.5_02719.1_g00009.1, Sme2.5_04612.1_g00005.1, Sme2.5_04243.1_g00002.1, Sme2.5_15486.1_g00001.1, Sme2.5_04466.1_g00006.1, Sme2.5_01863.1_g00006.1, Sme2.5_00688.1_g00007.1, Sme2.5_17438.1_g00001.1,
Sme2.5_02433.1_g00005.1, Sme2.5_02953.1_g00003.1, Sme2.5_07220.1_g00003.1, Sme2.5_16412.1_g00001.1, Sme2.5_04000.1_g00003.1, Sme2.5_12079.1_g00001.1, Sme2.5_00944.1_g00014.1, Sme2.5_02432.1_g00003.1, Sme2.5_00837.1_g00012.1, Sme2.5_06742.1_g00003.1, Sme2.5_04764.1_g00001.1, Sme2.5_08034.1_g00002.1, Sme2.5_00366.1_g00016.1, Sme2.5_03502.1_g00002.1, Sme2.5_02345.1_g00006.1, Sme2.5_07806.1_g00002.1, Sme2.5_00040.1_g00022.1, Sme2.5_04697.1_g00005.1, Sme2.5_00089.1_g00012.1, Sme2.5_01116.1_g00009.1, Sme2.5_14517.1_g00001.1, Sme2.5_12055.1_g00002.1, Sme2.5_03638.1_g00006.1, Sme2.5_10379.1_g00002.1, Sme2.5_00562.1_g00022.1,
Sme2.5_09393.1_g00001.1, Sme2.5_06389.1_g00003.1, Sme2.5_03282.1_g00006.1, Sme2.5_02961.1_g00002.1, Sme2.5_04385.1_g00005.1, Sme2.5_11212.1_g00001.1, Sme2.5_08366.1_g00002.1, Sme2.5_00920.1_g00010.1, Sme2.5_02127.1_g00001.1, Sme2.5_05609.1_g00006.1, Sme2.5_16412.1_g00002.1, Sme2.5_01645.1_g00001.1, Sme2.5_02568.1_g00008.1, Sme2.5_18852.1_g00001.1, Sme2.5_01381.1_g00011.1, Sme2.5_05746.1_g00004.1, Sme2.5_00771.1_g00008.1, Sme2.5_00298.1_g00018.1, Sme2.5_02950.1_g00002.1, Sme2.5_01845.1_g00003.1, Sme2.5_09647.1_g00002.1, Sme2.5_07419.1_g00001.1, Sme2.5_01724.1_g00009.1, Sme2.5_01753.1_g00011.1, Sme2.5_02291.1_g00002.1,
Sme2.5_01780.1_g00003.1, Sme2.5_00949.1_g00029.1, Sme2.5_13767.1_g00002.1, Sme2.5_02850.1_g00008.1, Sme2.5_03961.1_g00004.1, Sme2.5_04502.1_g00005.1, Sme2.5_01535.1_g00002.1, Sme2.5_18356.1_g00001.1, Sme2.5_02426.1_g00002.1, Sme2.5_04047.1_g00005.1, Sme2.5_00586.1_g00002.1, Sme2.5_00886.1_g00003.1, Sme2.5_03467.1_g00003.1, Sme2.5_11341.1_g00004.1, Sme2.5_02587.1_g00012.1, Sme2.5_02726.1_g00004.1, Sme2.5_04325.1_g00004.1, Sme2.5_00637.1_g00007.1, Sme2.5_00146.1_g00011.1, Sme2.5_07715.1_g00001.1, Sme2.5_08647.1_g00001.1, Sme2.5_16693.1_g00001.1, Sme2.5_00182.1_g00014.1, Sme2.5_06348.1_g00002.1, Sme2.5_00285.1_g00014.1,
Sme2.5_00126.1_g00003.1, Sme2.5_03528.1_g00001.1, Sme2.5_11111.1_g00002.1, Sme2.5_01118.1_g00009.1, Sme2.5_09597.1_g00002.1, Sme2.5_04367.1_g00001.1, Sme2.5_01484.1_g00007.1, Sme2.5_07391.1_g00001.1, Sme2.5_10086.1_g00004.1, Sme2.5_17094.1_g00002.1, Sme2.5_03686.1_g00003.1, Sme2.5_01730.1_g00006.1, Sme2.5_09415.1_g00003.1, Sme2.5_00413.1_g00005.1, Sme2.5_20623.1_g00001.1, Sme2.5_09990.1_g00003.1, Sme2.5_00889.1_g00006.1, Sme2.5_04674.1_g00002.1, Sme2.5_09105.1_g00005.1, Sme2.5_03430.1_g00005.1, Sme2.5_00092.1_g00019.1, Sme2.5_08343.1_g00004.1, Sme2.5_03167.1_g00003.1, Sme2.5_11083.1_g00002.1, Sme2.5_19268.1_g00001.1,
Sme2.5_01150.1_g00004.1, Sme2.5_01484.1_g00006.1, Sme2.5_15799.1_g00001.1, Sme2.5_02791.1_g00004.1, Sme2.5_04199.1_g00002.1, Sme2.5_05163.1_g00003.1, Sme2.5_02040.1_g00003.1, Sme2.5_00131.1_g00012.1, Sme2.5_16945.1_g00003.1, Sme2.5_07933.1_g00002.1, Sme2.5_00689.1_g00007.1, Sme2.5_00973.1_g00004.1, Sme2.5_04307.1_g00009.1, Sme2.5_02477.1_g00005.1, Sme2.5_01551.1_g00007.1, Sme2.5_03521.1_g00001.1, Sme2.5_12016.1_g00002.1, Sme2.5_01220.1_g00003.1, Sme2.5_01523.1_g00013.1, Sme2.5_00149.1_g00015.1, Sme2.5_02917.1_g00002.1, Sme2.5_04286.1_g00005.1, Sme2.5_01351.1_g00004.1, Sme2.5_02753.1_g00001.1, Sme2.5_01731.1_g00010.1,
Sme2.5_22321.1_g00001.1, Sme2.5_13320.1_g00002.1, Sme2.5_00843.1_g00011.1, Sme2.5_00756.1_g00005.1, Sme2.5_01784.1_g00001.1, Sme2.5_03570.1_g00005.1, Sme2.5_05553.1_g00005.1, Sme2.5_03693.1_g00004.1, Sme2.5_01022.1_g00009.1, Sme2.5_03356.1_g00007.1, Sme2.5_01054.1_g00014.1, Sme2.5_00147.1_g00004.1, Sme2.5_00606.1_g00004.1, Sme2.5_02684.1_g00005.1, Sme2.5_04360.1_g00004.1, Sme2.5_01066.1_g00007.1, Sme2.5_02518.1_g00010.1, Sme2.5_17190.1_g00002.1, Sme2.5_01146.1_g00011.1, Sme2.5_03758.1_g00006.1, Sme2.5_03866.1_g00004.1, Sme2.5_01750.1_g00007.1, Sme2.5_03704.1_g00005.1, Sme2.5_06022.1_g00003.1, Sme2.5_00128.1_g00005.1,
Sme2.5_12493.1_g00002.1, Sme2.5_16465.1_g00001.1, Sme2.5_00256.1_g00012.1, Sme2.5_00703.1_g00005.1, Sme2.5_00951.1_g00007.1, Sme2.5_01298.1_g00010.1, Sme2.5_05984.1_g00004.1, Sme2.5_00046.1_g00012.1, Sme2.5_03023.1_g00006.1, Sme2.5_05024.1_g00001.1, Sme2.5_04242.1_g00004.1, Sme2.5_00475.1_g00016.1, Sme2.5_05440.1_g00002.1, Sme2.5_14919.1_g00002.1, Sme2.5_07576.1_g00003.1, Sme2.5_17257.1_g00001.1, Sme2.5_10704.1_g00003.1, Sme2.5_03468.1_g00007.1, Sme2.5_05192.1_g00004.1, Sme2.5_00756.1_g00002.1, Sme2.5_03403.1_g00002.1, Sme2.5_00496.1_g00006.1, Sme2.5_05126.1_g00001.1, Sme2.5_01602.1_g00005.1, Sme2.5_14314.1_g00003.1,
Sme2.5_03932.1_g00001.1, Sme2.5_11022.1_g00003.1, Sme2.5_00434.1_g00002.1, Sme2.5_00674.1_g00006.1, Sme2.5_00049.1_g00023.1, Sme2.5_05489.1_g00004.1, Sme2.5_01109.1_g00012.1, Sme2.5_00138.1_g00004.1, Sme2.5_08647.1_g00002.1, Sme2.5_06283.1_g00002.1, Sme2.5_00296.1_g00004.1, Sme2.5_02367.1_g00007.1, Sme2.5_04282.1_g00001.1, Sme2.5_00984.1_g00001.1, Sme2.5_01274.1_g00005.1, Sme2.5_07334.1_g00001.1, Sme2.5_12566.1_g00001.1, Sme2.5_24818.1_g00001.1, Sme2.5_11215.1_g00001.1, Sme2.5_02315.1_g00005.1, Sme2.5_13806.1_g00002.1, Sme2.5_00280.1_g00002.1, Sme2.5_13347.1_g00001.1, Sme2.5_09012.1_g00003.1, Sme2.5_03479.1_g00008.1,
Sme2.5_03882.1_g00001.1, Sme2.5_00286.1_g00018.1, Sme2.5_05059.1_g00003.1, Sme2.5_08830.1_g00003.1, Sme2.5_09020.1_g00003.1, Sme2.5_11122.1_g00001.1, Sme2.5_00331.1_g00002.1, Sme2.5_00628.1_g00006.1, Sme2.5_02299.1_g00005.1, Sme2.5_11414.1_g00001.1, Sme2.5_01111.1_g00001.1, Sme2.5_06799.1_g00003.1, Sme2.5_00962.1_g00008.1, Sme2.5_09577.1_g00002.1, Sme2.5_04396.1_g00005.1, Sme2.5_07099.1_g00004.1, Sme2.5_04357.1_g00001.1, Sme2.5_00497.1_g00011.1, Sme2.5_02189.1_g00001.1, Sme2.5_03568.1_g00008.1, Sme2.5_00900.1_g00014.1, Sme2.5_07741.1_g00004.1, Sme2.5_11298.1_g00002.1, Sme2.5_14858.1_g00002.1, Sme2.5_00849.1_g00011.1,
Sme2.5_01418.1_g00002.1, Sme2.5_02402.1_g00003.1, Sme2.5_16491.1_g00002.1, Sme2.5_03943.1_g00001.1, Sme2.5_05868.1_g00001.1, Sme2.5_00335.1_g00011.1, Sme2.5_03593.1_g00003.1, Sme2.5_11198.1_g00002.1, Sme2.5_00818.1_g00010.1, Sme2.5_14443.1_g00001.1, Sme2.5_01107.1_g00001.1, Sme2.5_04351.1_g00001.1, Sme2.5_09968.1_g00004.1, Sme2.5_14257.1_g00003.1, Sme2.5_26226.1_g00001.1, Sme2.5_20941.1_g00001.1, Sme2.5_04291.1_g00004.1, Sme2.5_00372.1_g00016.1, Sme2.5_16487.1_g00001.1, Sme2.5_00488.1_g00018.1, Sme2.5_00243.1_g00002.1, Sme2.5_00159.1_g00009.1, Sme2.5_00127.1_g00023.1, Sme2.5_01851.1_g00006.1, Sme2.5_03070.1_g00007.1,
Sme2.5_00855.1_g00011.1, Sme2.5_06212.1_g00001.1, Sme2.5_05072.1_g00005.1, Sme2.5_02559.1_g00004.1, Sme2.5_03379.1_g00006.1, Sme2.5_05282.1_g00004.1, Sme2.5_01213.1_g00009.1, Sme2.5_05106.1_g00002.1, Sme2.5_09788.1_g00004.1, Sme2.5_04723.1_g00004.1, Sme2.5_10023.1_g00001.1, Sme2.5_09990.1_g00002.1, Sme2.5_00262.1_g00010.1, Sme2.5_00969.1_g00009.1, Sme2.5_05981.1_g00001.1, Sme2.5_03140.1_g00008.1, Sme2.5_06305.1_g00003.1, Sme2.5_00379.1_g00011.1, Sme2.5_03368.1_g00002.1, Sme2.5_02536.1_g00003.1, Sme2.5_10354.1_g00002.1, Sme2.5_07358.1_g00001.1, Sme2.5_01153.1_g00003.1, Sme2.5_05284.1_g00002.1, Sme2.5_16695.1_g00001.1,
Sme2.5_05712.1_g00004.1, Sme2.5_00803.1_g00015.1, Sme2.5_08509.1_g00002.1, Sme2.5_01196.1_g00011.1, Sme2.5_03529.1_g00003.1, Sme2.5_07233.1_g00004.1, Sme2.5_00851.1_g00003.1, Sme2.5_03125.1_g00001.1, Sme2.5_03338.1_g00003.1, Sme2.5_09840.1_g00003.1, Sme2.5_07288.1_g00003.1, Sme2.5_00245.1_g00023.1, Sme2.5_00028.1_g00024.1, Sme2.5_07945.1_g00001.1, Sme2.5_13910.1_g00001.1, Sme2.5_03631.1_g00005.1, Sme2.5_03515.1_g00002.1, Sme2.5_03652.1_g00005.1, Sme2.5_04760.1_g00004.1, Sme2.5_02756.1_g00007.1, Sme2.5_00033.1_g00025.1, Sme2.5_01601.1_g00007.1, Sme2.5_03170.1_g00004.1, Sme2.5_07740.1_g00001.1, Sme2.5_04081.1_g00003.1,
Sme2.5_02341.1_g00008.1, Sme2.5_00216.1_g00004.1, Sme2.5_00500.1_g00003.1, Sme2.5_05694.1_g00005.1, Sme2.5_00028.1_g00018.1, Sme2.5_11850.1_g00001.1, Sme2.5_05794.1_g00006.1, Sme2.5_03568.1_g00005.1, Sme2.5_09878.1_g00001.1, Sme2.5_10233.1_g00002.1, Sme2.5_01990.1_g00007.1, Sme2.5_01428.1_g00001.1, Sme2.5_02231.1_g00004.1, Sme2.5_00803.1_g00007.1, Sme2.5_02699.1_g00013.1, Sme2.5_00585.1_g00010.1, Sme2.5_02076.1_g00010.1, Sme2.5_14024.1_g00002.1, Sme2.5_00563.1_g00009.1, Sme2.5_02295.1_g00005.1, Sme2.5_06557.1_g00003.1, Sme2.5_12966.1_g00001.1, Sme2.5_05882.1_g00005.1, Sme2.5_09942.1_g00002.1, Sme2.5_01821.1_g00011.1,
Sme2.5_06433.1_g00003.1, Sme2.5_14282.1_g00001.1, Sme2.5_04527.1_g00008.1, Sme2.5_06998.1_g00002.1, Sme2.5_01613.1_g00002.1, Sme2.5_00182.1_g00012.1, Sme2.5_05885.1_g00003.1, Sme2.5_20272.1_g00001.1, Sme2.5_19483.1_g00001.1, Sme2.5_00806.1_g00017.1, Sme2.5_03314.1_g00007.1, Sme2.5_18189.1_g00003.1, Sme2.5_04240.1_g00003.1, Sme2.5_04953.1_g00003.1, Sme2.5_07060.1_g00001.1, Sme2.5_01791.1_g00010.1, Sme2.5_05216.1_g00002.1, Sme2.5_00688.1_g00011.1, Sme2.5_02817.1_g00003.1, Sme2.5_03020.1_g00001.1, Sme2.5_02113.1_g00005.1, Sme2.5_02311.1_g00006.1, Sme2.5_05569.1_g00002.1, Sme2.5_09685.1_g00002.1, Sme2.5_02379.1_g00003.1,
Sme2.5_06635.1_g00002.1, Sme2.5_00141.1_g00003.1, Sme2.5_04280.1_g00002.1, Sme2.5_01125.1_g00009.1, Sme2.5_00386.1_g00002.1, Sme2.5_03347.1_g00004.1, Sme2.5_07088.1_g00004.1, Sme2.5_00950.1_g00013.1, Sme2.5_18416.1_g00002.1, Sme2.5_03032.1_g00005.1, Sme2.5_03238.1_g00005.1, Sme2.5_00691.1_g00004.1, Sme2.5_08794.1_g00001.1, Sme2.5_00249.1_g00002.1, Sme2.5_03679.1_g00005.1, Sme2.5_11856.1_g00001.1, Sme2.5_00586.1_g00011.1, Sme2.5_21357.1_g00001.1, Sme2.5_05343.1_g00008.1, Sme2.5_00149.1_g00011.1, Sme2.5_01299.1_g00003.1, Sme2.5_03129.1_g00002.1, Sme2.5_08832.1_g00004.1, Sme2.5_15150.1_g00001.1, Sme2.5_07604.1_g00004.1,
Sme2.5_09271.1_g00002.1, Sme2.5_04464.1_g00003.1, Sme2.5_01013.1_g00012.1, Sme2.5_03066.1_g00004.1, Sme2.5_14393.1_g00002.1, Sme2.5_26088.1_g00001.1, Sme2.5_00189.1_g00004.1, Sme2.5_12989.1_g00001.1, Sme2.5_00192.1_g00009.1, Sme2.5_09684.1_g00001.1, Sme2.5_02330.1_g00009.1, Sme2.5_04884.1_g00001.1, Sme2.5_00635.1_g00003.1, Sme2.5_00093.1_g00005.1, Sme2.5_06680.1_g00005.1, Sme2.5_24028.1_g00001.1, Sme2.5_02863.1_g00005.1, Sme2.5_02980.1_g00004.1, Sme2.5_25781.1_g00001.1, Sme2.5_02504.1_g00005.1, Sme2.5_01090.1_g00006.1, Sme2.5_00064.1_g00007.1, Sme2.5_03153.1_g00003.1, Sme2.5_10357.1_g00002.1, Sme2.5_15025.1_g00001.1,
Sme2.5_01360.1_g00009.1, Sme2.5_00125.1_g00011.1, Sme2.5_03572.1_g00002.1, Sme2.5_00336.1_g00004.1, Sme2.5_02185.1_g00012.1, Sme2.5_02878.1_g00001.1, Sme2.5_04243.1_g00001.1, Sme2.5_00397.1_g00002.1, Sme2.5_05951.1_g00001.1, Sme2.5_00126.1_g00007.1, Sme2.5_01596.1_g00006.1, Sme2.5_01333.1_g00005.1, Sme2.5_01083.1_g00005.1, Sme2.5_03355.1_g00003.1, Sme2.5_01020.1_g00004.1, Sme2.5_12966.1_g00002.1, Sme2.5_10980.1_g00001.1, Sme2.5_00948.1_g00003.1, Sme2.5_01662.1_g00008.1, Sme2.5_03483.1_g00007.1, Sme2.5_10352.1_g00002.1, Sme2.5_04833.1_g00001.1, Sme2.5_01073.1_g00011.1, Sme2.5_01239.1_g00002.1, Sme2.5_01741.1_g00002.1,
Sme2.5_10746.1_g00002.1, Sme2.5_00784.1_g00001.1, Sme2.5_04301.1_g00005.1, Sme2.5_04771.1_g00010.1, Sme2.5_00268.1_g00019.1, Sme2.5_02692.1_g00007.1, Sme2.5_01178.1_g00006.1, Sme2.5_02897.1_g00007.1, Sme2.5_00338.1_g00005.1, Sme2.5_01895.1_g00006.1, Sme2.5_03114.1_g00004.1, Sme2.5_00044.1_g00005.1, Sme2.5_06592.1_g00003.1, Sme2.5_09801.1_g00003.1, Sme2.5_00263.1_g00009.1, Sme2.5_08123.1_g00001.1, Sme2.5_00051.1_g00002.1, Sme2.5_02155.1_g00004.1, Sme2.5_00896.1_g00012.1, Sme2.5_14574.1_g00001.1, Sme2.5_15904.1_g00001.1, Sme2.5_08907.1_g00003.1, Sme2.5_00517.1_g00002.1, Sme2.5_04732.1_g00002.1, Sme2.5_00588.1_g00004.1,
Sme2.5_00132.1_g00008.1, Sme2.5_02243.1_g00005.1, Sme2.5_05999.1_g00005.1, Sme2.5_08426.1_g00002.1, Sme2.5_02445.1_g00008.1, Sme2.5_10086.1_g00003.1, Sme2.5_00054.1_g00016.1, Sme2.5_00089.1_g00011.1, Sme2.5_00182.1_g00013.1, Sme2.5_03756.1_g00005.1, Sme2.5_00013.1_g00028.1, Sme2.5_12995.1_g00001.1, Sme2.5_15838.1_g00001.1, Sme2.5_02033.1_g00001.1, Sme2.5_05396.1_g00005.1, Sme2.5_00878.1_g00006.1, Sme2.5_07713.1_g00001.1, Sme2.5_12070.1_g00003.1, Sme2.5_05447.1_g00005.1, Sme2.5_01517.1_g00005.1, Sme2.5_00761.1_g00006.1, Sme2.5_11570.1_g00002.1, Sme2.5_00098.1_g00011.1, Sme2.5_03270.1_g00005.1, Sme2.5_09535.1_g00003.1,
Sme2.5_00367.1_g00007.1, Sme2.5_01112.1_g00002.1, Sme2.5_05434.1_g00001.1, Sme2.5_13098.1_g00001.1, Sme2.5_06972.1_g00001.1, Sme2.5_02257.1_g00003.1, Sme2.5_11107.1_g00004.1, Sme2.5_01000.1_g00002.1, Sme2.5_03443.1_g00010.1, Sme2.5_00225.1_g00020.1, Sme2.5_09337.1_g00004.1, Sme2.5_01189.1_g00008.1, Sme2.5_00225.1_g00023.1, Sme2.5_09165.1_g00001.1, Sme2.5_16859.1_g00002.1, Sme2.5_02695.1_g00006.1, Sme2.5_00948.1_g00002.1, Sme2.5_05799.1_g00001.1, Sme2.5_01480.1_g00009.1, Sme2.5_00094.1_g00024.1, Sme2.5_18020.1_g00002.1, Sme2.5_09608.1_g00003.1, Sme2.5_10283.1_g00001.1, Sme2.5_01731.1_g00011.1, Sme2.5_15113.1_g00001.1,
Sme2.5_05096.1_g00001.1, Sme2.5_01511.1_g00005.1, Sme2.5_21133.1_g00001.1, Sme2.5_20850.1_g00001.1, Sme2.5_00661.1_g00005.1, Sme2.5_04076.1_g00006.1, Sme2.5_06571.1_g00002.1, Sme2.5_06558.1_g00006.1, Sme2.5_10190.1_g00002.1, Sme2.5_00139.1_g00009.1, Sme2.5_06359.1_g00004.1, Sme2.5_00064.1_g00014.1, Sme2.5_01728.1_g00006.1, Sme2.5_02791.1_g00003.1, Sme2.5_01564.1_g00004.1, Sme2.5_00022.1_g00020.1, Sme2.5_00902.1_g00002.1, Sme2.5_15453.1_g00001.1, Sme2.5_26526.1_g00001.1, Sme2.5_05232.1_g00001.1, Sme2.5_03630.1_g00003.1, Sme2.5_00321.1_g00020.1, Sme2.5_06511.1_g00002.1, Sme2.5_00956.1_g00011.1, Sme2.5_00857.1_g00021.1,
Sme2.5_02717.1_g00004.1, Sme2.5_06564.1_g00006.1, Sme2.5_18512.1_g00001.1, Sme2.5_05824.1_g00002.1, Sme2.5_01618.1_g00004.1, Sme2.5_13856.1_g00001.1, Sme2.5_00559.1_g00004.1, Sme2.5_11651.1_g00003.1, Sme2.5_04452.1_g00002.1, Sme2.5_11036.1_g00001.1, Sme2.5_09968.1_g00003.1, Sme2.5_03833.1_g00001.1, Sme2.5_01004.1_g00013.1, Sme2.5_12889.1_g00002.1, Sme2.5_11597.1_g00001.1, Sme2.5_00200.1_g00016.1, Sme2.5_30177.1_g00001.1, Sme2.5_00085.1_g00015.1, Sme2.5_02670.1_g00005.1, Sme2.5_01667.1_g00002.1, Sme2.5_00692.1_g00006.1, Sme2.5_03603.1_g00007.1, Sme2.5_04137.1_g00002.1, Sme2.5_09810.1_g00005.1, Sme2.5_00485.1_g00009.1,
Sme2.5_15058.1_g00003.1, Sme2.5_03582.1_g00004.1, Sme2.5_05785.1_g00003.1, Sme2.5_00320.1_g00010.1, Sme2.5_06872.1_g00002.1, Sme2.5_15608.1_g00001.1, Sme2.5_13997.1_g00002.1, Sme2.5_07095.1_g00002.1, Sme2.5_00258.1_g00001.1, Sme2.5_01503.1_g00002.1, Sme2.5_04455.1_g00003.1, Sme2.5_07381.1_g00001.1, Sme2.5_00594.1_g00014.1, Sme2.5_04878.1_g00004.1, Sme2.5_01658.1_g00004.1, Sme2.5_06945.1_g00004.1, Sme2.5_00466.1_g00015.1, Sme2.5_02020.1_g00003.1, Sme2.5_08052.1_g00002.1, Sme2.5_01033.1_g00001.1, Sme2.5_02218.1_g00003.1, Sme2.5_06342.1_g00003.1, Sme2.5_02092.1_g00008.1, Sme2.5_02183.1_g00003.1, Sme2.5_20757.1_g00001.1,
Sme2.5_00165.1_g00016.1, Sme2.5_06457.1_g00001.1, Sme2.5_03030.1_g00002.1, Sme2.5_00601.1_g00005.1, Sme2.5_00677.1_g00008.1, Sme2.5_00777.1_g00001.1, Sme2.5_11902.1_g00003.1, Sme2.5_01916.1_g00012.1, Sme2.5_03923.1_g00003.1, Sme2.5_09541.1_g00001.1, Sme2.5_00325.1_g00009.1, Sme2.5_01093.1_g00005.1, Sme2.5_01739.1_g00002.1, Sme2.5_00616.1_g00001.1, Sme2.5_00203.1_g00005.1, Sme2.5_12924.1_g00004.1, Sme2.5_01664.1_g00005.1, Sme2.5_03200.1_g00007.1, Sme2.5_09390.1_g00002.1, Sme2.5_06119.1_g00003.1, Sme2.5_00550.1_g00021.1, Sme2.5_20440.1_g00001.1, Sme2.5_11922.1_g00002.1, Sme2.5_01234.1_g00006.1, Sme2.5_04300.1_g00003.1,
Sme2.5_16491.1_g00001.1, Sme2.5_03592.1_g00008.1, Sme2.5_00813.1_g00005.1, Sme2.5_00328.1_g00004.1, Sme2.5_03583.1_g00002.1, Sme2.5_04110.1_g00016.1, Sme2.5_04919.1_g00001.1, Sme2.5_00619.1_g00005.1, Sme2.5_00645.1_g00005.1, Sme2.5_05399.1_g00001.1, Sme2.5_02162.1_g00011.1, Sme2.5_01113.1_g00007.1, Sme2.5_00429.1_g00017.1, Sme2.5_07099.1_g00003.1, Sme2.5_17959.1_g00001.1, Sme2.5_09535.1_g00002.1, Sme2.5_00192.1_g00008.1, Sme2.5_02829.1_g00006.1, Sme2.5_14263.1_g00001.1, Sme2.5_04477.1_g00006.1, Sme2.5_08993.1_g00006.1, Sme2.5_21008.1_g00001.1, Sme2.5_05241.1_g00001.1, Sme2.5_07912.1_g00002.1, Sme2.5_00216.1_g00006.1,
Sme2.5_00459.1_g00001.1, Sme2.5_09845.1_g00005.1, Sme2.5_03283.1_g00001.1, Sme2.5_04816.1_g00009.1, Sme2.5_16780.1_g00001.1, Sme2.5_05376.1_g00010.1, Sme2.5_06610.1_g00001.1, Sme2.5_00073.1_g00020.1, Sme2.5_05693.1_g00005.1, Sme2.5_03615.1_g00010.1, Sme2.5_09573.1_g00002.1, Sme2.5_11666.1_g00001.1, Sme2.5_06376.1_g00003.1, Sme2.5_04200.1_g00005.1, Sme2.5_05588.1_g00004.1, Sme2.5_08073.1_g00002.1, Sme2.5_01137.1_g00005.1, Sme2.5_03638.1_g00007.1, Sme2.5_00133.1_g00013.1, Sme2.5_04646.1_g00006.1, Sme2.5_07551.1_g00002.1, Sme2.5_09118.1_g00006.1, Sme2.5_17094.1_g00003.1, Sme2.5_01782.1_g00005.1, Sme2.5_05373.1_g00001.1,
Sme2.5_17150.1_g00001.1, Sme2.5_04682.1_g00001.1, Sme2.5_13912.1_g00002.1, Sme2.5_07711.1_g00004.1, Sme2.5_10535.1_g00001.1, Sme2.5_07595.1_g00001.1, Sme2.5_11631.1_g00002.1, Sme2.5_01685.1_g00012.1, Sme2.5_07790.1_g00004.1, Sme2.5_07714.1_g00002.1, Sme2.5_24154.1_g00001.1, Sme2.5_01111.1_g00004.1, Sme2.5_00602.1_g00012.1, Sme2.5_05192.1_g00005.1, Sme2.5_19934.1_g00001.1, Sme2.5_01997.1_g00001.1, Sme2.5_07286.1_g00001.1, Sme2.5_06722.1_g00002.1, Sme2.5_06270.1_g00002.1, Sme2.5_04074.1_g00003.1, Sme2.5_01883.1_g00006.1, Sme2.5_12539.1_g00001.1, Sme2.5_04231.1_g00002.1, Sme2.5_00073.1_g00022.1, Sme2.5_00411.1_g00014.1,
Sme2.5_01674.1_g00008.1, Sme2.5_05249.1_g00001.1, Sme2.5_00212.1_g00012.1, Sme2.5_00844.1_g00002.1, Sme2.5_02694.1_g00008.1, Sme2.5_05806.1_g00004.1, Sme2.5_22312.1_g00001.1, Sme2.5_08069.1_g00001.1, Sme2.5_03133.1_g00006.1, Sme2.5_01778.1_g00002.1, Sme2.5_00225.1_g00004.1, Sme2.5_00302.1_g00001.1, Sme2.5_01285.1_g00015.1, Sme2.5_01645.1_g00011.1, Sme2.5_04845.1_g00005.1, Sme2.5_00042.1_g00027.1, Sme2.5_01229.1_g00009.1, Sme2.5_02466.1_g00006.1, Sme2.5_03590.1_g00007.1, Sme2.5_01573.1_g00010.1, Sme2.5_14998.1_g00001.1, Sme2.5_18899.1_g00001.1, Sme2.5_00639.1_g00005.1, Sme2.5_08243.1_g00002.1, Sme2.5_06276.1_g00002.1,
Sme2.5_12715.1_g00001.1, Sme2.5_00329.1_g00008.1, Sme2.5_06555.1_g00001.1, Sme2.5_03523.1_g00005.1, Sme2.5_05899.1_g00004.1, Sme2.5_03293.1_g00004.1, Sme2.5_02151.1_g00001.1, Sme2.5_07703.1_g00003.1, Sme2.5_02917.1_g00001.1, Sme2.5_05872.1_g00002.1, Sme2.5_04016.1_g00002.1, Sme2.5_05447.1_g00004.1, Sme2.5_07845.1_g00002.1, Sme2.5_00398.1_g00033.1, Sme2.5_03616.1_g00007.1, Sme2.5_02047.1_g00006.1, Sme2.5_00774.1_g00004.1, Sme2.5_17521.1_g00001.1, Sme2.5_08908.1_g00002.1, Sme2.5_06804.1_g00001.1, Sme2.5_03077.1_g00005.1, Sme2.5_02158.1_g00009.1, Sme2.5_12839.1_g00001.1, Sme2.5_01499.1_g00007.1, Sme2.5_15078.1_g00001.1,
Sme2.5_03143.1_g00001.1, Sme2.5_12273.1_g00001.1, Sme2.5_01028.1_g00003.1, Sme2.5_04803.1_g00002.1, Sme2.5_00074.1_g00019.1, Sme2.5_10922.1_g00002.1, Sme2.5_02830.1_g00003.1, Sme2.5_01167.1_g00002.1, Sme2.5_05401.1_g00007.1, Sme2.5_05401.1_g00002.1, Sme2.5_06932.1_g00003.1, Sme2.5_21642.1_g00001.1, Sme2.5_06607.1_g00002.1, Sme2.5_00345.1_g00024.1, Sme2.5_09481.1_g00003.1, Sme2.5_10989.1_g00001.1, Sme2.5_04310.1_g00007.1, Sme2.5_03004.1_g00012.1, Sme2.5_18204.1_g00001.1, Sme2.5_05000.1_g00001.1, Sme2.5_01724.1_g00012.1, Sme2.5_06774.1_g00001.1, Sme2.5_02931.1_g00005.1, Sme2.5_09007.1_g00004.1, Sme2.5_01083.1_g00004.1,
Sme2.5_00629.1_g00006.1, Sme2.5_04455.1_g00005.1, Sme2.5_01026.1_g00008.1, Sme2.5_03116.1_g00001.1, Sme2.5_10634.1_g00001.1, Sme2.5_01126.1_g00010.1, Sme2.5_00168.1_g00013.1, Sme2.5_00562.1_g00008.1, Sme2.5_00870.1_g00009.1, Sme2.5_10781.1_g00001.1, Sme2.5_00693.1_g00001.1, Sme2.5_05115.1_g00007.1, Sme2.5_00213.1_g00021.1, Sme2.5_06385.1_g00006.1, Sme2.5_15570.1_g00002.1, Sme2.5_02330.1_g00008.1, Sme2.5_05999.1_g00004.1, Sme2.5_00813.1_g00003.1, Sme2.5_00328.1_g00022.1, Sme2.5_00992.1_g00019.1, Sme2.5_02003.1_g00008.1, Sme2.5_00677.1_g00007.1, Sme2.5_02543.1_g00005.1, Sme2.5_07003.1_g00001.1, Sme2.5_07334.1_g00002.1,
Sme2.5_12286.1_g00001.1, Sme2.5_12002.1_g00001.1, Sme2.5_01817.1_g00009.1, Sme2.5_06605.1_g00007.1, Sme2.5_04527.1_g00006.1, Sme2.5_03095.1_g00003.1, Sme2.5_00049.1_g00021.1, Sme2.5_09012.1_g00004.1, Sme2.5_02639.1_g00005.1, Sme2.5_01943.1_g00017.1, Sme2.5_02996.1_g00005.1, Sme2.5_07035.1_g00004.1, Sme2.5_00293.1_g00006.1, Sme2.5_10728.1_g00002.1, Sme2.5_21652.1_g00001.1, Sme2.5_09276.1_g00003.1, Sme2.5_02180.1_g00003.1, Sme2.5_05841.1_g00001.1, Sme2.5_21358.1_g00001.1, Sme2.5_10722.1_g00002.1, Sme2.5_02090.1_g00010.1, Sme2.5_00950.1_g00005.1, Sme2.5_06732.1_g00003.1, Sme2.5_10656.1_g00002.1, Sme2.5_06167.1_g00001.1,
Sme2.5_15931.1_g00002.1, Sme2.5_02871.1_g00006.1, Sme2.5_04091.1_g00006.1, Sme2.5_01485.1_g00012.1, Sme2.5_00442.1_g00004.1, Sme2.5_01417.1_g00004.1, Sme2.5_01798.1_g00009.1, Sme2.5_07745.1_g00001.1, Sme2.5_08064.1_g00003.1, Sme2.5_08595.1_g00003.1, Sme2.5_00205.1_g00009.1, Sme2.5_02079.1_g00009.1, Sme2.5_09481.1_g00004.1, Sme2.5_14050.1_g00001.1, Sme2.5_09968.1_g00001.1, Sme2.5_02463.1_g00007.1, Sme2.5_00913.1_g00008.1, Sme2.5_10015.1_g00001.1, Sme2.5_03338.1_g00006.1, Sme2.5_07075.1_g00004.1, Sme2.5_01917.1_g00010.1, Sme2.5_00166.1_g00012.1, Sme2.5_02644.1_g00008.1, Sme2.5_06957.1_g00004.1, Sme2.5_07332.1_g00002.1,
Sme2.5_00897.1_g00010.1, Sme2.5_02147.1_g00005.1, Sme2.5_16546.1_g00001.1, Sme2.5_15852.1_g00001.1, Sme2.5_18557.1_g00001.1, Sme2.5_05474.1_g00001.1, Sme2.5_04653.1_g00001.1, Sme2.5_08377.1_g00002.1, Sme2.5_01972.1_g00005.1, Sme2.5_06443.1_g00001.1, Sme2.5_00379.1_g00012.1, Sme2.5_08667.1_g00005.1, Sme2.5_01598.1_g00007.1, Sme2.5_05104.1_g00007.1, Sme2.5_02295.1_g00010.1, Sme2.5_01456.1_g00005.1, Sme2.5_01544.1_g00005.1, Sme2.5_13862.1_g00001.1, Sme2.5_06434.1_g00002.1, Sme2.5_02088.1_g00005.1, Sme2.5_11774.1_g00001.1, Sme2.5_00112.1_g00014.1, Sme2.5_00540.1_g00006.1, Sme2.5_03762.1_g00003.1, Sme2.5_01147.1_g00004.1,
Sme2.5_01121.1_g00007.1, Sme2.5_02790.1_g00008.1, Sme2.5_00794.1_g00005.1, Sme2.5_02477.1_g00004.1, Sme2.5_03091.1_g00010.1, Sme2.5_00585.1_g00001.1, Sme2.5_01232.1_g00006.1, Sme2.5_01936.1_g00005.1, Sme2.5_03294.1_g00007.1, Sme2.5_02714.1_g00005.1, Sme2.5_02100.1_g00003.1, Sme2.5_09236.1_g00001.1, Sme2.5_02185.1_g00004.1, Sme2.5_06185.1_g00004.1, Sme2.5_04507.1_g00003.1, Sme2.5_03336.1_g00011.1, Sme2.5_00375.1_g00004.1, Sme2.5_03147.1_g00001.1, Sme2.5_16774.1_g00001.1, Sme2.5_10288.1_g00002.1, Sme2.5_01092.1_g00001.1, Sme2.5_00142.1_g00002.1, Sme2.5_00782.1_g00007.1, Sme2.5_11912.1_g00001.1, Sme2.5_00803.1_g00002.1

Regulon: Sme2.5_02596.1_g00001.1 targets
